# Predicted complex RDH14-TACR1
Organism: Homo sapiens
Complex Portal accession: CPX-15885

Components:
- TACR1 (Substance-P receptor, UniProt P25103)
- RDH14 (Retinol dehydrogenase 14, UniProt Q9HBH5)

hu.MAP: huMAP3_02610.1
Evidence: machine learning method evidence used in automatic assertion (ECO:0008004)